AGORA2 Proteus mirabilis AOUC 001: NAD metabolism
Organism: Proteus mirabilis AOUC 001
14 reactions and 12 genes.
Reactions are grouped by the subsystem they have in other AGORA2 strains.

1. NAD Kinase, EC 2.7.1.23
   ATP + NAD+ → ADP + H+ + NADP+  (cytoplasm)
   Genes: Proteus_mirabilis_AOUC_001__.RAST.CDS.1129

2. NAD kinase (dTTP), EC 2.7.1.23
   dTTP + NAD+ → dTDP + H+ + NADP+  (cytoplasm)
   Genes: Proteus_mirabilis_AOUC_001__.RAST.CDS.1129

3. nicotinamide-nucleotide adenylyltransferase, EC 2.7.7.1, 2.7.7.18
   ATP + H+ + NMN → NAD+ + Diphosphate  (cytoplasm)
   Genes: Proteus_mirabilis_AOUC_001__.RAST.CDS.516

4. NMN phosphatase, EC 3.1.3.2
   ADP + H+ + NMN → ATP + N-Ribosylnicotinamide  (cytoplasm)
   Genes: Proteus_mirabilis_AOUC_001__.RAST.CDS.516

5. Purine-Nucleoside Phosphorylase, EC 2.4.2.-, 2.4.2.1
   phosphate + N-Ribosylnicotinamide ⇌ H+ + Nicotinamide + alpha-D-Ribose 1-phosphate  (cytoplasm)
   Genes: Proteus_mirabilis_AOUC_001__.RAST.CDS.539

6. nicotinamidase, EC 3.5.1.19
   H2O + Nicotinamide → Nicotinate + Ammonium  (cytoplasm)
   Genes: Proteus_mirabilis_AOUC_001__.RAST.CDS.1639

7. NAPRTase, EC 2.4.2.11
   H+ + Nicotinate + 5-Phospho-alpha-D-ribose 1-diphosphate → Nicotinate D-ribonucleotide + Diphosphate  (cytoplasm)
   Genes: Proteus_mirabilis_AOUC_001__.RAST.CDS.2450

8. Nicotinate-Nucleotide Adenylyltransferase, EC 2.7.7.1, 2.7.7.18
   ATP + H+ + Nicotinate D-ribonucleotide → Deamino-NAD+ + Diphosphate  (cytoplasm)
   Genes: Proteus_mirabilis_AOUC_001__.RAST.CDS.2822

9. NAD synthase (nh3), EC 6.3.1.5, 6.3.5.1
   ATP + Deamino-NAD+ + Ammonium → AMP + H+ + NAD+ + Diphosphate  (cytoplasm)
   Genes: Proteus_mirabilis_AOUC_001__.RAST.CDS.1159

10. NAD Synthase (Glutamine-Hydrolysing), EC 6.3.5.1
   ATP + Deamino-NAD+ + L-glutamine + H2O → AMP + L-glutamate + H+ + NAD+ + Diphosphate  (cytoplasm)
   Genes: Proteus_mirabilis_AOUC_001__.RAST.CDS.1159

11. Nicotinate-nucleotide dimethylbenzimidazole phosphoribosyltransferase, EC 2.4.2.21
   5,6-Dimethylbenzimidazole + Nicotinate D-ribonucleotide → N1-(5-Phospho-alpha-D-ribosyl)-5,6-dimethylbenzimidazole + H+ + Nicotinate  (cytoplasm)

12. nucleotide phosphatase, EC 2.4.2.1
   H+ + Nicotinate + alpha-D-Ribose 1-phosphate ⇌ Nicotinate D-ribonucleoside + phosphate  (cytoplasm)
   Genes: Proteus_mirabilis_AOUC_001__.RAST.CDS.539

13. Nicotinate D-Ribonucleotide Phosphohydrolase, EC 3.1.3.-, 3.1.3.5
   H2O + Nicotinate D-ribonucleotide → Nicotinate D-ribonucleoside + phosphate  (cytoplasm)
   Genes: Proteus_mirabilis_AOUC_001__.RAST.CDS.3287 or Proteus_mirabilis_AOUC_001__.RAST.CDS.788

14. NAD(P) transhydrogenase (B-specific), EC 1.6.1.1
   NAD+ + NADPH ⇌ NADH + NADP+  (cytoplasm)
   Genes: Proteus_mirabilis_AOUC_001__.RAST.CDS.3791 or Proteus_mirabilis_AOUC_001__.RAST.CDS.1970 or Proteus_mirabilis_AOUC_001__.RAST.CDS.1969

Genes: Proteus_mirabilis_AOUC_001__.RAST.CDS.1129, Proteus_mirabilis_AOUC_001__.RAST.CDS.1159, Proteus_mirabilis_AOUC_001__.RAST.CDS.2450, Proteus_mirabilis_AOUC_001__.RAST.CDS.516, Proteus_mirabilis_AOUC_001__.RAST.CDS.1639, Proteus_mirabilis_AOUC_001__.RAST.CDS.2822, Proteus_mirabilis_AOUC_001__.RAST.CDS.539, Proteus_mirabilis_AOUC_001__.RAST.CDS.3287, Proteus_mirabilis_AOUC_001__.RAST.CDS.788, Proteus_mirabilis_AOUC_001__.RAST.CDS.3791, Proteus_mirabilis_AOUC_001__.RAST.CDS.1970, Proteus_mirabilis_AOUC_001__.RAST.CDS.1969